A KEGG organism pathway
Organism: Georgenia sp. TF02-10 (Prokaryotes > Bacteria > Actinomycetota > Georgenia)
Genes are placed on KEGG's reference pathway by orthology. The organism may not use every step.
Only part of this genome's gene assignments is listed here.

Reactions
Digalactosylceramide => Galactosylceramide. Digalactosylceramide + H2O <=> Galactosylceramide + D-Galactose (R04019, EC 3.2.1.22). Catalysed by alpha-galactosidase: MF406_06085.
alpha-D-Galactosyl-(1->4)-beta-D-galactosyl-(1->4)-beta-D-glucosyl-(1<->1)-ceramide => Lactosylceramide. alpha-D-Galactosyl-(1->4)-beta-D-galactosyl-(1->4)-beta-D-glucosyl-(1<->1)-ceramide + H2O <=> D-Galactose + Lactosylceramide (R03618, EC 3.2.1.22). Catalysed by alpha-galactosidase: MF406_06085.

This pathway is Sphingolipid metabolism - Georgenia sp. TF02-10.
KEGG pathway gew00600
Class: Metabolism > Lipid metabolism
